# METTL22
Organism: Homo sapiens
Evidence: text mining, prediction, high-throughput screens or automatic expansion of pathway diagrams; not curated as such by hand
Identifier: Q9BUU2
Protein name: Methyltransferase-like protein 22

Text-mined or predicted regulation:
- Transcription factors without a cited paper, each regulates transcription of METTL22: CEBPA, CTCF, EGR1, ETS1, SPI1, STAT1, TFAP2C, VDR, ZNF263 [PAZAR, DoRothEA confidence D]

Intercellular roles and location: intracellular